Organism: Sphaerotilus montanus. Proteins placed by automatic annotation (unreviewed entries).

Sub-pathway: D-alanine from L-alanine
Step 1 of 1: alanine racemase (EC 5.1.1.1). Genes: BDD16_002606 (A0A7Y9R1S0)
  L-alanine = D-alanine [RHEA:20249]

Pathway: D-alanine biosynthesis (amino-acid biosynthesis) in Sphaerotilus montanus.
